Pathway: Nitrogen metabolism - Pseudomonas wadenswilerensis B21-022
KEGG pathway pwd00910
Organism: Pseudomonas wadenswilerensis B21-022
Genes are placed on KEGG's reference pathway by orthology. The organism may not use every step.
Only part of this genome's gene assignments is listed here.
Class: Metabolism > Energy metabolism

Dissimilatory nitrate reduction, nitrate => ammonia (module M00530, complete in this genome)
(1) Nitrate => Nitrite. Nitrite + Acceptor + H2O <=> Nitrate + Reduced acceptor (R00798, EC 1.7.99.-). Catalysed by nitrate reductase (cytochrome): napA (LOY45_12800). Alternatively: 2 Ferrocytochrome + Nitrate <=> 2 Ferricytochrome + Nitrite + H2O (R03071, EC 1.9.6.1). Catalysed by nitrate reductase (cytochrome): napA.
(2) Nitrite => Ammonia. Reaction R00787 or R05712.

Further reactions
  L-Glutamate <=> Ammonia. L-Glutamate + NADP+ + H2O <=> 2-Oxoglutarate + Ammonia + NADPH + H+ (R00248, EC 1.4.1.13, 1.4.1.4). Catalysed by glutamate dehydrogenase (NADP+): gdhA (LOY45_03520); glutamate synthase (NADPH) large chain: gltB (LOY45_01380).
  L-Glutamine => L-Glutamate. 2 L-Glutamate + NADP+ <=> L-Glutamine + 2-Oxoglutarate + NADPH + H+ (R00114, EC 1.4.1.13). Catalysed by glutamate synthase (NADPH) large chain: gltB.

Modules complete in this genome
  Dissimilatory nitrate reduction, nitrate => ammonia (M00530)
